Organism: Corynebacterium yudongzhengii. Proteins placed by automatic annotation (unreviewed entries).

Member: UDP-N-acetylglucosamine diphosphorylase (EC 2.7.7.23); glucosamine-1-phosphate N-acetyltransferase (EC 2.3.1.157). Genes: glmU (DF222_06245, A0A2U1T6V0)
  N-acetyl-alpha-D-glucosamine 1-phosphate + UTP + H(+) = UDP-N-acetyl-alpha-D-glucosamine + diphosphate [RHEA:13509]
  alpha-D-glucosamine 1-phosphate + acetyl-CoA = N-acetyl-alpha-D-glucosamine 1-phosphate + CoA + H(+) [RHEA:13725]

Pathway: LPS lipid A biosynthesis (bacterial outer membrane biogenesis) in Corynebacterium yudongzhengii.
